Organism: Manihot esculenta
Source: MapMan bin assignment (MapMan store resource 540)

Homogalacturonan (127):
manes.01g074900 LOC110616991 LOC110604626 LOC110609252 manes.s112400 LOC110612775 LOC110624989 LOC110616472 LOC110609253 LOC110611132 LOC110610858 LOC110621691 LOC110610616 LOC110621231 LOC110610687 LOC110620714 LOC110601195 LOC110604202 LOC110617812 LOC110601231 LOC110616133 LOC110610941 manes.11g086200 LOC110611067 LOC110603002
LOC110610843 LOC110609704 LOC110599801 LOC110602231 manes.06g129400 LOC110603138 LOC110622900 LOC110618654 LOC110626918 LOC110602823 LOC110621650 manes.01g229700 LOC110609509 LOC110609494 LOC110625618 LOC110610417 LOC110619223 LOC110614498 LOC110599991 manes.s112800 LOC110610881 LOC110614504 LOC110613505 manes.04g060900 LOC110618941
LOC110624985 LOC110624983 LOC110629063 LOC110604380 LOC110610845 LOC110619559 LOC110630683 LOC110602044 LOC110612100 LOC110610586 LOC110623591 LOC110619206 LOC110630650 LOC110620705 LOC110609517 LOC110605004 LOC110627395 LOC110624986 manes.02g048500 LOC110623596 LOC110616993 LOC110621799 LOC110603059 LOC110612870 LOC110603035
LOC110624984 LOC110607308 LOC110614651 LOC110610058 LOC110603434 LOC110618431 LOC110607103 LOC110600426 LOC110615289 LOC110615951 LOC122724066 LOC110602230 manes.02g213000 LOC110624987 LOC110609129 manes.10g064200 LOC110608684 LOC110630937 LOC110624735 LOC110623352 LOC110617094 LOC110615287 LOC110615765 LOC110615288 LOC110600296
LOC110610654 LOC110612782 LOC110618184 LOC110627286 LOC110609486 LOC110621569 LOC110601274 LOC110628925 LOC110620868 LOC110605002 LOC110626821 LOC110623348 LOC110627987 manes.05g013800 LOC110614183 LOC110621568 LOC110615728 manes.01g229600 LOC122723774 LOC110627331 LOC110602376 manes.14g041700 LOC110619560 LOC110601796 LOC110631056
LOC110613334 LOC110602516

Rhamnogalacturonan I (60):
- LOC110611060 (beta-galactosidase 15)
- LOC110628346 (protein PECTIC ARABINOGALACTAN SYNTHESIS-RELATED)
- LOC110629676 (beta-galactosidase 6)
- LOC110606993 (beta-galactosidase 5)
- LOC110599875 (rhamnogalacturonan I rhamnosyltransferase 1)
- LOC110601654 (beta-galactosidase 3)
- LOC110614325 (galactan beta-1,4-galactosyltransferase GALS1)
- LOC110605270 (probable hexosyltransferase MUCI70)
- LOC110613538 (beta-galactosidase 8)
- LOC110606631 (aldehyde oxidase GLOX)
- LOC110611229 (protein trichome birefringence-like 11)
- LOC110626470 (beta-galactosidase 8)
- LOC110601450 (beta-galactosidase 9)
- LOC110617399 (rhamnogalacturonan I rhamnosyltransferase 1)
- LOC110620135 (rhamnogalacturonan I rhamnosyltransferase 1)
- LOC110612043 (galactan beta-1,4-galactosyltransferase GALS3)
- LOC110608953 (beta-xylosidase/alpha-L-arabinofuranosidase 2)
- LOC110609293 (beta-galactosidase 3)
- LOC110610717 (beta-galactosidase 9)
- LOC110613302 (beta-galactosidase 1)
- LOC110613891 (beta-xylosidase/alpha-L-arabinofuranosidase 2)
- manes.03g042800
- LOC110606325 (probable beta-D-xylosidase 7)
- LOC110626399 (beta-galactosidase 1)
- LOC110621649 (beta-galactosidase 15)
- LOC110605991 (probable beta-D-xylosidase 7)
- LOC110603976 (probable hexosyltransferase MUCI70)
- LOC110614582 (probable beta-D-xylosidase 2)
- LOC110625307 (rhamnogalacturonan I rhamnosyltransferase 1)
- LOC110606960 (rhamnogalacturonan I rhamnosyltransferase 1)
- LOC110630146 (alpha-galactosidase)
- LOC110626316 (beta-galactosidase 13)
- LOC110627111 (beta-galactosidase 13)
- LOC110618792 (probable beta-D-xylosidase 5)
- manes.03g043000
- LOC110612017 (beta-galactosidase)
- LOC110602592 (probable hexosyltransferase MUCI70)
- LOC110606459 (probable beta-D-xylosidase 7)
- LOC110615036 (aldehyde oxidase GLOX)
- LOC110609362 (probable beta-D-xylosidase 7)
- LOC110630423 (probable beta-D-xylosidase 6)
- LOC110603837 (beta-galactosidase)
- LOC110623139 (alpha-L-arabinofuranosidase 1)
- LOC110601550 (protein trichome birefringence-like 11)
- LOC110604130 (beta-galactosidase)
- LOC110616268 (rhamnogalacturonan I rhamnosyltransferase 1)
- LOC110612290 (probable hexosyltransferase MUCI70)
- LOC110602698 (probable beta-D-xylosidase 5)
- LOC110613621 (beta-galactosidase 13)
- LOC110603634 (probable arabinosyltransferase ARAD1)
- LOC110611801 (protein trichome birefringence-like 11)
- LOC110608876 (probable beta-D-xylosidase 5)
- LOC110605108 (beta-galactosidase 8)
- manes.15g119200
- LOC110625516 (beta-galactosidase 17)
- manes.06g025400
- LOC110606435 (beta-galactosidase 16)
- LOC110616241 (protein trichome birefringence-like 11)
- LOC110604273 (galactan beta-1,4-galactosyltransferase GALS3)
- LOC110600763 (putative beta-D-xylosidase)

Rhamnogalacturonan II (7):
LOC110616243, LOC110627357, LOC110612326, LOC110600094, LOC110614019, manes.s031600, LOC110617579

Xylogalacturonan (4):
LOC110604289, LOC110618287, LOC110621664, LOC110630742

Modification and degradation (76):
LOC110623386, LOC110604668, LOC110614340, LOC110605296, LOC110628688, LOC110615040, manes.s076100, LOC110605612, LOC110603533, LOC110620974, LOC110601108, LOC110611158, LOC110602669, LOC110621103, LOC110617107, LOC110599838, LOC110604137, LOC110602177, LOC110628700, LOC110620590, LOC110624988, LOC110629863, LOC110613367, LOC110615478, LOC110627704,
LOC110628607, LOC110622994, LOC110615341, LOC110619169, LOC110611171, LOC110614408, LOC110616578, LOC110629909, LOC110605411, LOC110629570, LOC110616451, LOC110629625, LOC110623429, manes.09g062700, LOC110602237, manes.17g022100, LOC110609350, manes.05g007200, LOC110609812, LOC110612060, LOC110604546, LOC110631180, LOC110605900, LOC110619381, LOC110617130,
LOC110613785, LOC110610476, LOC110620749, LOC110619497, LOC110622954, LOC110606150, LOC110611860, manes.12g047800, LOC110604779, LOC110621781, LOC110630542, LOC110599921, LOC110628710, LOC110621034, LOC110630836, LOC110625077, manes.15g060000, LOC110608446, LOC110616093, LOC110622452, LOC110628703, LOC110610568, LOC110603185, LOC110616469, LOC110629528,
LOC110607151

MapMan bin: Cell wall organisation > pectin
Identifier: 21.3
Parent bin: Cell wall organisation
Child terms with annotated genes: Cell wall organisation > pectin > homogalacturonan (127); Cell wall organisation > pectin > rhamnogalacturonan I (60); Cell wall organisation > pectin > rhamnogalacturonan II (7); Cell wall organisation > pectin > xylogalacturonan (4); Cell wall organisation > pectin > modification and degradation (76)
